Gene list: MICRORNAS_IN_CANCER
Species: Gossypium arboreum
Database: PlantGSEA
Description: ko05206 MicroRNAs in cancer

Genes (10):
Cotton_A_30141, Cotton_A_34349, Cotton_A_31241, Cotton_A_34032, Cotton_A_38487, Cotton_A_01271, Cotton_A_38486, Cotton_A_34031, Cotton_A_22051, Cotton_A_14097
